# Phytohormone action > signalling peptides > CRP (cysteine-rich-peptide) category > STIG1-peptide activity

Organism: Cucumis sativus
Source: MapMan bin assignment (MapMan store resource 536)

Phytohormone action > signalling peptides > CRP (cysteine-rich-peptide) category > STIG1-peptide activity > STIG1/GRI-precursor polypeptide (4):
csav3_1g010310, csav3_1g010320, csav3_1g010450, csav3_3g004660

Identifier: 11.10.2.2
Parent bin: Phytohormone action > signalling peptides > CRP (cysteine-rich-peptide) category
Child terms with annotated genes: Phytohormone action > signalling peptides > CRP (cysteine-rich-peptide) category > STIG1-peptide activity > STIG1/GRI-precursor polypeptide (4)
